A KEGG organism pathway
Organism: Cylindrospermum stagnale (Prokaryotes > Bacteria > Cyanobacteriota > Cylindrospermum)
The steps and any description are KEGG's general ones. This genome's genes are matched to them by orthology.

## Reaction sequence 1
Step 1: Pimeloyl-[acyl-carrier protein] => 8-Amino-7-oxononanoate. Pimeloyl-[acyl-carrier protein] + L-Alanine <=> 8-Amino-7-oxononanoate + Acyl-carrier protein + CO2 (R10124, EC 2.3.1.47). Catalysed by 8-amino-7-oxononanoate synthase: Cylst_0596.
Step 2: New starting compound: Pimeloyl-CoA => 8-Amino-7-oxononanoate. Pimeloyl-CoA + L-Alanine <=> 8-Amino-7-oxononanoate + CoA + CO2 (R03210, EC 2.3.1.47). Catalysed by 8-amino-7-oxononanoate synthase: Cylst_0596.
Step 3: 8-Amino-7-oxononanoate => 8-Amino-7-(carboxyamino)nonanoate. 8-Amino-7-oxononanoate + Protein lysine + CO2 <=> 8-Amino-7-(carboxyamino)nonanoate + [Protein]-(S)-2-amino-6-oxohexanoate (R12935, EC 2.6.1.121). Catalysed by 8-amino-7-oxononanoate carboxylating dehydrogenase: Cylst_5857.
Step 4: 8-Amino-7-(carboxyamino)nonanoate => Dethiobiotin. 8-Amino-7-(carboxyamino)nonanoate + ATP <=> Dethiobiotin + ADP + Orthophosphate (R12934, EC 6.3.3.3). Catalysed by dethiobiotin synthetase: Cylst_5754.
Step 5: Dethiobiotin => Biotin. Dethiobiotin + Sulfur donor + 2 S-Adenosyl-L-methionine + 2 e- + 2 H+ <=> Biotin + 2 L-Methionine + 2 5'-Deoxyadenosine (R01078, EC 2.8.1.6). Catalysed by biotin synthase: Cylst_3327.

## Reaction sequence 2 (genes listed for only part of it)
Step 1: Malonyl-[acyl-carrier protein] => Malonyl-[acp] methyl ester. Reaction R09543. No gene is listed for this step.
Step 2: Malonyl-[acp] methyl ester => 3-Ketoglutaryl-[acp] methyl ester. Malonyl-[acp] methyl ester + Malonyl-[acyl-carrier protein] <=> 3-Ketoglutaryl-[acp] methyl ester + CO2 + Acyl-carrier protein (R10115, EC 2.3.1.179). Catalysed by 3-oxoacyl-[acyl-carrier-protein] synthase II: Cylst_1789, Cylst_4542.
Step 3: 3-Ketoglutaryl-[acp] methyl ester => 3-Hydroxyglutaryl-[acp] methyl ester. 3-Ketoglutaryl-[acp] methyl ester + NADPH + H+ <=> 3-Hydroxyglutaryl-[acp] methyl ester + NADP+ (R10116, EC 1.1.1.100). Catalysed by 3-oxoacyl-[acyl-carrier protein] reductase: Cylst_2054, Cylst_3156.
Step 4: 3-Hydroxyglutaryl-[acp] methyl ester => Enoylglutaryl-[acp] methyl ester. 3-Hydroxyglutaryl-[acp] methyl ester <=> Enoylglutaryl-[acp] methyl ester + H2O (R10117, EC 4.2.1.59). Catalysed by 3-hydroxyacyl-[acyl-carrier-protein] dehydratase: Cylst_3071.
Step 5: Enoylglutaryl-[acp] methyl ester => Glutaryl-[acp] methyl ester. Enoylglutaryl-[acp] methyl ester + NADPH + H+ <=> Glutaryl-[acp] methyl ester + NADP+ (R10118, EC 1.3.1.10). Catalysed by enoyl-[acyl-carrier protein] reductase I: Cylst_4513.
Step 6: Glutaryl-[acp] methyl ester => 3-Ketopimeloyl-[acp] methyl ester. Glutaryl-[acp] methyl ester + Malonyl-[acyl-carrier protein] <=> 3-Ketopimeloyl-[acp] methyl ester + CO2 + Acyl-carrier protein (R10119, EC 2.3.1.179). Catalysed by 3-oxoacyl-[acyl-carrier-protein] synthase II: Cylst_1789, Cylst_4542.
Step 7: 3-Ketopimeloyl-[acp] methyl ester => 3-Hydroxypimeloyl-[acp] methyl ester. 3-Ketopimeloyl-[acp] methyl ester + NADPH + H+ <=> 3-Hydroxypimeloyl-[acp] methyl ester + NADP+ (R10120, EC 1.1.1.100). Catalysed by 3-oxoacyl-[acyl-carrier protein] reductase: Cylst_2054, Cylst_3156.
Step 8: 3-Hydroxypimeloyl-[acp] methyl ester => Enoylpimeloyl-[acp] methyl ester. 3-Hydroxypimeloyl-[acp] methyl ester <=> Enoylpimeloyl-[acp] methyl ester + H2O (R10121, EC 4.2.1.59). Catalysed by 3-hydroxyacyl-[acyl-carrier-protein] dehydratase: Cylst_3071.
Step 9: Enoylpimeloyl-[acp] methyl ester => Pimeloyl-[acyl-carrier protein] methyl ester. Enoylpimeloyl-[acp] methyl ester + NADPH + H+ <=> Pimeloyl-[acyl-carrier protein] methyl ester + NADP+ (R10122, EC 1.3.1.10). Catalysed by enoyl-[acyl-carrier protein] reductase I: Cylst_4513.
Step 10: Pimeloyl-[acyl-carrier protein] methyl ester => Pimeloyl-[acyl-carrier protein]. Reaction R09725. No gene is listed for this step.

## Further reactions
- 7,8-Diaminononanoate => Dethiobiotin. ATP + 7,8-Diaminononanoate + CO2 <=> ADP + Orthophosphate + Dethiobiotin (R03182, EC 6.3.3.3). Catalysed by dethiobiotin synthetase: Cylst_5754.
- Biotin => Biotinyl-5'-AMP. ATP + Biotin <=> Diphosphate + Biotinyl-5'-AMP (R01074, EC 6.3.4.15). Catalysed by BirA family transcriptional regulator, biotin operon repressor / biotin---[acetyl-CoA-carboxylase] ligase: Cylst_3549.
- Biotinyl-5'-AMP => Holo-[carboxylase]. Biotinyl-5'-AMP + Apo-[carboxylase] <=> AMP + Holo-[carboxylase] (R05145, EC 6.3.4.15). Catalysed by BirA family transcriptional regulator, biotin operon repressor / biotin---[acetyl-CoA-carboxylase] ligase: Cylst_3549.

Name of this pathway: Biotin metabolism - Cylindrospermum stagnale
KEGG pathway csg00780
Class: Metabolism > Metabolism of cofactors and vitamins

## Modules complete in this genome
- Biotin biosynthesis, BioU pathway, pimeloyl-ACP/CoA => biotin (M00950)
